Organism: Sphingomonas paucimobilis NBRC 13935. Proteins placed by automatic annotation (unreviewed entries).

Sub-pathway: 1-deoxy-D-xylulose 5-phosphate from D-glyceraldehyde 3-phosphate and pyruvate
Step 1 of 1: 1-deoxy-D-xylulose-5-phosphate synthase (EC 2.2.1.7). Genes: dxs (SP6_12_01300, A0A0C9NDC0)
  D-glyceraldehyde 3-phosphate + pyruvate + H(+) = 1-deoxy-D-xylulose 5-phosphate + CO2 [RHEA:12605]

Pathway: 1-deoxy-D-xylulose 5-phosphate biosynthesis (metabolic intermediate biosynthesis) in Sphingomonas paucimobilis NBRC 13935.
